Pyrimidine metabolism in unclassified Oscillibacter (metagenomic species pangenome msp_0423)
Subsystem of Gut microbiome atlas model msp_0423, a genome-scale metabolic model of unclassified Oscillibacter (metagenomic species pangenome msp_0423). It holds 42 reactions.
The model file names no subsystems; reactions are grouped by the subsystem or pathway that their identifiers have in BiGG, VMH, KEGG or MetaCyc, so a group may be only a fragment of its pathway.

1. Cytidine-5'-monophosphate phosphohydrolase (rxn00363), EC 3.1.3.5, 3.1.3.5
   H2O + CMP -> Phosphate + H+ + Cytidine  (cytosol)

2. ATP:cytidine 5'-phosphotransferase (rxn00365), EC 2.7.1.48
   ATP + Cytidine -> ADP + CMP  (cytosol)

3. UTP:cytidine 5'-phosphotransferase (rxn00368), EC 2.7.1.48
   UTP + Cytidine -> UDP + CMP  (cytosol)

4. GTP:cytidine 5'-phosphotransferase (rxn00369), EC 2.7.1.48
   GTP + Cytidine -> GDP + CMP  (cytosol)

5. ITP:cytidine 5'-phosphotransferase (rxn00707), EC 2.7.1.48
   ITP + Cytidine -> CMP + IDP  (cytosol)

6. Cytidine aminohydrolase (rxn01368), EC 3.5.4.5
   H2O + H+ + Cytidine -> NH3 + Uridine  (cytosol)

7. ATP:uridine 5'-phosphotransferase (rxn00709), EC 2.7.1.48
   ATP + Uridine -> ADP + UMP  (cytosol)

8. ATP:nucleoside-phosphate phosphotransferase (rxn00119), EC 2.7.4.4, 2.7.4.14, 2.7.4.22, 2.7.4.-
   ATP + UMP <-> ADP + UDP  (cytosol)

9. Uridine 5'-monophosphate phosphohydrolase (rxn00708), EC 3.1.3.5, 3.1.3.5
   H2O + UMP -> Phosphate + H+ + Uridine  (cytosol)

10. UTP:uridine 5'-phosphotransferase (rxn00712), EC 2.7.1.48
   UTP + Uridine -> UDP + UMP  (cytosol)

11. Orotidine-5'-phosphate carboxy-lyase (rxn00710), EC 4.1.1.23
   H+ + Orotidylic acid <-> CO2 + UMP  (cytosol)

12. GTP:uridine 5'-phosphotransferase (rxn00713), EC 2.7.1.48
   GTP + Uridine -> GDP + UMP  (cytosol)

13. ITP:uridine 5'-phosphotransferase (rxn00715), EC 2.7.1.48
   ITP + Uridine -> IDP + UMP  (cytosol)

14. Uridine:orthophosphate ribosyltransferase (rxn01366), EC 2.4.2.2, 2.4.2.3
   Phosphate + H+ + Uridine <-> Uracil + Ribose 1-phosphate  (cytosol)

15. UMP:pyrophosphate phosphoribosyltransferase (rxn00711), EC 2.4.2.9
   Uracil + PRPP -> PPi + UMP  (cytosol)

16. deoxyuridine:orthophosphate 2-deoxy-D-ribosyltransferase (rxn01799), EC 2.4.2.1, 2.4.2.4, 2.4.2.23, 2.4.2.2
   Phosphate + H+ + Deoxyuridine <-> Uracil + deoxyribose-1-phosphate  (cytosol)

17. dGTP:uridine 5'-phosphotransferase (rxn01370), EC 2.7.1.48
   dGTP + Uridine -> UMP + dGDP  (cytosol)

18. dUTP:uridine 5'-phosphotransferase (rxn01679), EC 2.7.1.48
   Uridine + dUTP -> UMP + dUDP  (cytosol)

19. ATP:dTMP phosphotransferase (rxn01517), EC 2.7.4.4, 2.7.4.9
   ATP + dUMP <-> ADP + dUDP  (cytosol)

20. dGTP:cytidine 5'-phosphotransferase (rxn01510), EC 2.7.1.48
   dGTP + Cytidine -> CMP + dGDP  (cytosol)

21. dUTP:cytidine 5'-phosphotransferase (rxn01706), EC 2.7.1.48
   dUTP + Cytidine -> CMP + dUDP  (cytosol)

22. ATP:CMP phosphotransferase (rxn00364), EC 2.7.4.14
   ATP + CMP <-> ADP + CDP  (cytosol)

23. UTP:ammonia ligase(ADP-forming) (rxn00410), EC 6.3.4.2
   ATP + NH3 + UTP <-> ADP + Phosphate + CTP + 2 H+  (cytosol)

24. UTP:ammonia ligase(ADP-forming) (rxn00412), EC 6.3.4.2
   H2O + ATP + L-Glutamine + UTP -> ADP + Phosphate + L-Glutamate + CTP + 2 H+  (cytosol)

25. Carbon-dioxide:L-glutamine amido-ligase (ADP-forming, (rxn00414), EC 6.3.5.5
   H2O + 2 ATP + L-Glutamine + H2CO3 -> 2 ADP + Phosphate + L-Glutamate + H+ + Carbamoylphosphate  (cytosol)

26. Carbamoyl-phosphate:L-aspartate carbamoyltransferase (rxn01018), EC 2.1.3.2
   L-Aspartate + Carbamoylphosphate -> Phosphate + 2 H+ + N-Carbamoyl-L-aspartate  (cytosol)

27. (S)-Dihydroorotate amidohydrolase (rxn01465), EC 3.5.2.3
   H2O + S-Dihydroorotate <-> H+ + N-Carbamoyl-L-aspartate  (cytosol)

28. (S)-Dihydroorotate:(acceptor) oxidoreductase (rxn01361), EC 1.3.1.14, 1.3.99.11, 1.3.3.2
   NADH + H+ + Orotate -> NAD + S-Dihydroorotate  (cytosol)

29. Orotidine-5'-phosphate:pyrophosphate phosphoribosyltransferase (rxn01362), EC 2.4.2.10
   PRPP + Orotate -> PPi + Orotidylic acid  (cytosol)

30. ATP:dTMP phosphotransferase (rxn01513), EC 2.7.4.12, 2.7.4.9
   ATP + dTMP <-> ADP + dTDP  (cytosol)

31. 5,6-Dihydrouracil amidohydrolase (rxn01626), EC 3.5.2.2
   H2O + Hydrouracil -> H+ + 3-Ureidopropanoate  (cytosol)

32. Deoxycytidine aminohydrolase (rxn01800), EC 3.5.4.14, 3.5.4.5
   H2O + H+ + Deoxycytidine -> NH3 + Deoxyuridine  (cytosol)

33. ATP:deoxyuridine 5'-phosphotransferase (rxn01518), EC 2.7.1.21
   ATP + Deoxyuridine -> ADP + dUMP  (cytosol)

34. 5'-nucleotidase (dUMP) (rxn01521), EC 3.1.3.5, 3.1.3.5
   H2O + dUMP -> Phosphate + H+ + Deoxyuridine  (cytosol)

35. 5,6-Dihydrothymine amidohydrolase (rxn02190), EC 3.5.2.2
   H2O + Dihydrothymine -> H+ + 3-Ureidoisobutyrate  (cytosol)

36. 2',3'-Cyclic UMP 3'-nucleotidohydrolase (rxn02522), EC 3.1.4.16
   H2O + 2',3'-Cyclic UMP -> 3'-UMP  (cytosol)

37. Uridine 3'-monophosphate phosphohydrolase (rxn01367), EC 3.1.3.6
   H2O + 3'-UMP -> Phosphate + H+ + Uridine  (cytosol)

38. 2',3'-Cyclic CMP 3'-nucleotidohydrolase (rxn02762), EC 3.1.4.16
   H2O + 2',3'-Cyclic CMP -> 3'-CMP  (cytosol)

39. Cytidine 3'-phosphate phosphohydrolase (rxn01704), EC 3.1.3.6
   H2O + 3'-CMP -> Phosphate + H+ + Cytidine  (cytosol)

40. Ribonucleotide reductase: UTP (rxn05236), EC 1.17.4.2
   UTP + trdrd -> H2O + dUTP + trdox  (cytosol)

41. dUTP nucleotidohydrolase (rxn01519), EC 3.6.1.19, 3.6.1.23
   H2O + dUTP -> PPi + dUMP  (cytosol)

42. TRDR (rxn05289), EC 1.6.4.5, 1.8.1.9
   NADP + trdrd -> NADPH + H+ + trdox  (cytosol)